# OB01G22470 targets

Organism: Oryza brachyantha
Source: PlantRegMap
Method: promoter scan with the factor's binding motif, no further support

Genes with the motif in their promoter (206):
EPlOBRG00000000188, EPlOBRG00000000370, EPlOBRG00000000410, EPlOBRG00000000415, EPlOBRG00000001141, EPlOBRG00000001145, EPlOBRG00000001521, OB0037G10430, OB0044G10170, OB0075G10010, OB0092G10040, OB0191G10020, OB01G14770, OB01G15430, OB01G15440, OB01G17190, OB01G17860, OB01G20010, OB01G20720, OB01G21280, OB01G23630, OB01G24110, OB01G28230, OB01G35830, OB01G38090,
OB01G42160, OB01G44640, OB01G45860, OB01G50690, OB01G54050, OB0207G10010, OB02G12130, OB02G16620, OB02G18700, OB02G19830, OB02G23740, OB02G24210, OB02G26920, OB02G29360, OB02G31180, OB02G31320, OB02G31380, OB02G33680, OB02G33690, OB02G34580, OB02G37030, OB02G38280, OB02G38290, OB02G41570, OB02G41820,
OB02G41830, OB02G43950, OB02G44060, OB0349G10010, OB03G10290, OB03G14950, OB03G19160, OB03G20290, OB03G21070, OB03G22240, OB03G22250, OB03G24920, OB03G25700, OB03G26220, OB03G28470, OB03G30900, OB03G30910, OB03G31820, OB03G33790, OB03G34250, OB03G35610, OB03G37420, OB03G38530, OB03G38910, OB03G42010,
OB03G42020, OB03G46780, OB03G47950, OB04G11280, OB04G13310, OB04G14880, OB04G14890, OB04G15930, OB04G16210, OB04G25960, OB04G27230, OB04G28070, OB04G30630, OB04G35170, OB04G35900, OB05G10330, OB05G13050, OB05G14460, OB05G15970, OB05G16140, OB05G17580, OB05G18560, OB05G19560, OB05G23410, OB05G26760,
OB05G27100, OB05G27630, OB05G28780, OB05G28870, OB05G28880, OB05G31060, OB05G32780, OB05G32880, OB06G10110, OB06G10710, OB06G14370, OB06G14570, OB06G14950, OB06G16090, OB06G16950, OB06G16960, OB06G16970, OB06G19160, OB06G21020, OB06G21290, OB06G21300, OB06G21490, OB06G21920, OB06G22360, OB06G25340,
OB06G25380, OB06G26070, OB06G26160, OB06G27360, OB06G29440, OB06G29750, OB06G34200, OB07G13030, OB07G14340, OB07G14480, OB07G20010, OB07G21980, OB07G24430, OB07G24990, OB07G25200, OB07G25710, OB07G28740, OB07G29380, OB07G29790, OB07G30450, OB08G11100, OB08G11780, OB08G12790, OB08G16170, OB08G17680,
OB08G18940, OB08G18950, OB08G20220, OB08G23080, OB08G23090, OB08G23210, OB08G27510, OB08G28490, OB08G29600, OB08G30790, OB09G13340, OB09G15050, OB09G15390, OB09G16340, OB09G16460, OB09G16720, OB09G20340, OB09G20380, OB09G26100, OB09G26760, OB10G11070, OB10G11380, OB10G13160, OB10G15150, OB10G16170,
OB10G16690, OB10G21130, OB10G21440, OB10G22890, OB10G23100, OB10G24050, OB10G24200, OB11G11510, OB11G12880, OB11G13220, OB11G14420, OB11G15240, OB11G16890, OB11G18240, OB11G20080, OB11G20100, OB11G21430, OB11G23010, OB11G23630, OB11G23660, OB11G26250, OB11G26270, OB11G26490, OB11G27850, OB12G16000,
OB12G17530, OB12G17540, OB12G18940, OB12G20370, OB12G24480, OB12G24640
